Flavonoid, isoflavonoid, and polyphenol metabolism in Lactobacillus iners ATCC 55195
Subsystem of AGORA2 Lactobacillus iners ATCC 55195, a genome-scale metabolic model of Lactobacillus iners ATCC 55195, version 2.01. It holds 12 reactions and 12 genes.
Reactions are grouped by the subsystem they have in other AGORA2 strains.

reaction | equation | compartment | EC | gene rule | PMID
AMZMT: S-Adenosyl-L-methionine:zymosterol C-methyltransferase | S-Adenosyl-L-methionine + zymosterol ⇌ S-Adenosyl-L-homocysteine + Fecosterol + H+ | cytoplasm | - | WP_050775630.1 or HMPREF9223_RS02095 | -
CARTNLMT: S-Adenosyl-L-methionine: Cycloartenol Methyltransferase | S-Adenosyl-L-methionine + Cycloartenol ⇌ 24-Methylenecycloartanol + S-Adenosyl-L-homocysteine + H+ | cytoplasm | - | WP_050775630.1 or HMPREF9223_RS02095 | -
HCCOAHCLT: hydroxycinnamoyl-CoA:anthocyanidin 3,5-diglucoside 5-O-glucoside-6-O-hydroxycinnamoyltransferase | Caffeoyl-CoA + Pelargonidin 3,5-di-beta-D-glucoside ⇌ CoA + H+ + Pelargonidin 3-glucoside 5-caffeoylglucoside | cytoplasm | - | HMPREF9223_RS04950 | -
HCCOAHCMLT: hydroxycinnamoyl-CoA:anthocyanidin 3,5-diglucoside 5-O-glucoside-6-O-hydroxycinnamoyltransferase | Caffeoyl-CoA + Delphinidin 3,5-diglucoside ⇌ CoA + Delphinidin 3-glucoside 5-caffoyl-glucoside + H+ | cytoplasm | - | HMPREF9223_RS04950 | -
HCCOAHCT: hydroxycinnamoyl-CoA:anthocyanidin 3,5-diglucoside 5-O-glucoside-6-O-hydroxycinnamoyltransferase | 4-coumaroyl-CoA(4-) + Pelargonidin 3,5-di-beta-D-glucoside ⇌ Pelargonidin 3-O-beta-D-glucoside 5-O-(6-coumaroyl-beta-D-glucoside) + CoA | cytoplasm | - | HMPREF9223_RS04950 | -
HCLCOAHCT: hydroxycinnamoyl-CoA:anthocyanidin 3,5-diglucoside 5-O-glucoside-6-O-hydroxycinnamoyltransferase | 4-coumaroyl-CoA(4-) + Delphinidin 3,5-diglucoside ⇌ Delphinidin 3-O-beta-D-glucoside 5-O-(6-coumaroyl-beta-D-glucoside) + CoA | cytoplasm | - | HMPREF9223_RS04950 | -
HCMLCOAHCLT: hydroxycinnamoyl-CoA:anthocyanidin 3,5-diglucoside 5-O-glucoside-6-O-hydroxycinnamoyltransferase | Caffeoyl-CoA + Cyanin ⇌ Cyanidin 3-glucoside 5-caffeoylglucoside + CoA + H+ | cytoplasm | - | HMPREF9223_RS04950 | -
HCMLCOAHCT: hydroxycinnamoyl-CoA:anthocyanidin 3,5-diglucoside 5-O-glucoside-6-O-hydroxycinnamoyltransferase | 4-coumaroyl-CoA(4-) + Cyanin ⇌ Cyanidin 3-O-beta-D-glucoside 5-O-(6-coumaroyl-beta-D-glucoside) + CoA | cytoplasm | - | HMPREF9223_RS04950 | -
TMCOR: thiomorpholine-3-carboxylate:NADP+ 5,6-oxidoreductase | NADP+ + Thiomorpholine 3-carboxylate ⇌ 3,4-Dehydrothiomorpholine-3-carboxylate + H+ + NADPH | cytoplasm | - | G6Z82_RS00460 [WP_006729736.1] or WP_006729735.1 | -
TMRPNCOR: thiomorpholine-3-carboxylate:NAD+ 5,6-oxidoreductase | NAD+ + Thiomorpholine 3-carboxylate ⇌ 3,4-Dehydrothiomorpholine-3-carboxylate + H+ + NADH | cytoplasm | - | WP_006729735.1 or G6Z82_RS00460 [WP_006729736.1] | -
VXNTHNNI: violaxanthin-neoxanthin isomerase (epoxide-opening) | Violaxanthin ⇌ Neoxanthin | cytoplasm | - | HMPREF9223_RS03735 or HMPREF9223_RS04730 or WP_006736758.1 or WP_006736435.1 or G6Z82_RS02865 [WP_006730030.1] or WP_006732429.1 or HMPREF9223_RS01105 | -
VXTHNNXI: violaxanthin-neoxanthin isomerase (epoxide-opening) | 9-cis-Neoxanthin ⇌ 9-cis-Violaxanthin | cytoplasm | - | HMPREF9223_RS04730 or HMPREF9223_RS03735 or WP_006736758.1 or WP_006736435.1 or G6Z82_RS02865 [WP_006730030.1] or HMPREF9223_RS01105 or WP_006732429.1 | -

Genes: WP_050775630.1, HMPREF9223_RS02095, HMPREF9223_RS04950, G6Z82_RS00460, WP_006729735.1, HMPREF9223_RS03735, HMPREF9223_RS04730, WP_006736758.1, WP_006736435.1, G6Z82_RS02865, WP_006732429.1, HMPREF9223_RS01105